EMBL GEMs Nocardiopsis baichengensis YIM 90130: Alanine and Aspartate Metabolism
Organism: Nocardiopsis baichengensis YIM 90130
5 reactions and 10 genes.
The model file names no subsystems; reactions are grouped by the subsystem or pathway that their identifiers have in BiGG, VMH, KEGG or MetaCyc, so a group may be only a fragment of its pathway.

1. Alanine racemase (ALAR), EC 5.1.1.1
   L-Alanine ⇌ D-Alanine  (cytosol)
   Genes: WP_017558090.1

2. L-alanine transaminase (ALATA_L), EC 2.6.1.2
   2-Oxoglutarate + L-Alanine ⇌ L-Glutamate + Pyruvate  (cytosol)
   Genes: WP_017540781.1 or WP_017555675.1 or WP_026124197.1

3. Aspartate transaminase (ASPTA), EC 2.6.1.1
   2-Oxoglutarate + L-Aspartate ⇌ L-Glutamate + Oxaloacetate  (cytosol)
   Genes: WP_017540781.1 or WP_017557216.1 or WP_017558072.1 or WP_017558487.1

4. Asparagine synthase (glutamine-hydrolysing) (ASNS1), EC 6.3.5.4
   L-Aspartate + ATP + L-Glutamine + H2O → AMP + L-Asparagine + L-Glutamate + H+ + Diphosphate  (cytosol)
   Genes: WP_017556308.1 or WP_017559149.1

5. L-aspartate oxidase (ASPO1), EC 1.4.3.2
   L-Aspartate + H2O + O2 → Hydrogen peroxide + Ammonium + Oxaloacetate  (cytosol)
   Genes: WP_017557976.1

Genes: WP_017558090.1, WP_017540781.1, WP_017555675.1, WP_026124197.1, WP_017556308.1, WP_017559149.1, WP_017557976.1, WP_017557216.1, WP_017558072.1, WP_017558487.1